UDP-alpha-D-xylose biosynthesis in Leptospira congkakensis

Class: Nucleotide-sugar biosynthesis. Proteins placed by automatic annotation (unreviewed entries).

Other members. Genes: EHQ69_03860 (A0A4Z1AAD3)
